Lj1g3v2776620 targets
Lotus japonicus, PlantRegMap

Method: promoter motif matches that lie in conserved elements or pass the FunTFBS conservation filter

Targets with a functional binding site (FunTFBS) (42):
Lj0g3v0136559, Lj5g3v1962290, Lj6g3v0607250, Lj0g3v0180279, Lj4g3v1273830, Lj4g3v1335620, Lj4g3v3099570, Lj4g3v3061530, Lj5g3v0627010, Lj2g3v1550000, Lj1g3v3981490, Lj0g3v0244139, Lj4g3v1881350, Lj4g3v0620700, Lj0g3v0342019, Lj4g3v1785980, Lj0g3v0059369, Lj5g3v0626930, Lj2g3v0824650, Lj1g3v3891960, Lj5g3v2297740, Lj0g3v0291099, Lj2g3v1389200, Lj6g3v1302980, Lj0g3v0149129,
Lj0g3v0154599, Lj0g3v0354889, Lj4g3v3056200, Lj1g3v2404350, Lj3g3v2320660, Lj0g3v0256369, Lj0g3v0241179, Lj0g3v0059479, Lj2g3v0582830, Lj1g3v2141020, Lj3g3v2849060, Lj0g3v0085009, Lj4g3v2478490, Lj1g3v3891950, Lj0g3v0276329, Lj0g3v0032209, Lj0g3v0130899

Targets with a motif in a conserved element (141):
Lj0g3v0011699, Lj0g3v0011709, Lj0g3v0014309, Lj0g3v0019969, Lj0g3v0023899, Lj0g3v0055069, Lj0g3v0059969, Lj0g3v0065159, Lj0g3v0065169, Lj0g3v0073799, Lj0g3v0078789, Lj0g3v0100069, Lj0g3v0100079, Lj0g3v0113799, Lj0g3v0139529, Lj0g3v0183899, Lj0g3v0187619, Lj0g3v0196509, Lj0g3v0214909, Lj0g3v0241409, Lj0g3v0264049, Lj0g3v0292759, Lj0g3v0292899, Lj0g3v0296209, Lj0g3v0296299,
Lj0g3v0298639, Lj0g3v0299119, Lj0g3v0299939, Lj0g3v0301119, Lj0g3v0303549, Lj0g3v0306069, Lj0g3v0306189, Lj0g3v0306689, Lj0g3v0307239, Lj0g3v0307529, Lj0g3v0308459, Lj0g3v0308469, Lj0g3v0309749, Lj0g3v0310389, Lj0g3v0311969, Lj0g3v0314119, Lj0g3v0314129, Lj0g3v0316219, Lj0g3v0316289, Lj0g3v0318249, Lj0g3v0318659, Lj0g3v0320679, Lj0g3v0322399, Lj0g3v0322819, Lj0g3v0323279,
Lj0g3v0324349, Lj0g3v0324559, Lj0g3v0325139, Lj0g3v0326899, Lj0g3v0326989, Lj0g3v0328009, Lj0g3v0328139, Lj0g3v0328859, Lj0g3v0331329, Lj0g3v0333389, Lj0g3v0334249, Lj0g3v0334279, Lj0g3v0334839, Lj0g3v0336929, Lj0g3v0338619, Lj0g3v0338929, Lj0g3v0339389, Lj0g3v0339549, Lj0g3v0346089, Lj0g3v0346849, Lj0g3v0347709, Lj0g3v0348459, Lj0g3v0349279, Lj0g3v0349549, Lj0g3v0350229,
Lj0g3v0351109, Lj0g3v0351209, Lj0g3v0351839, Lj0g3v0357749, Lj0g3v0358379, Lj0g3v0359579, Lj0g3v0362579, Lj0g3v0363429, Lj1g3v0203170, Lj1g3v1442770, Lj1g3v1442780, Lj1g3v1798690, Lj1g3v1991580, Lj1g3v3439070, Lj1g3v3439090, Lj1g3v3553730, Lj1g3v3716950, Lj1g3v3902920, Lj1g3v3902930, Lj1g3v3902960, Lj2g3v0636810, Lj2g3v0661380, Lj2g3v0694630, Lj2g3v1199950, Lj2g3v1378760,
Lj2g3v1437090, Lj2g3v1470850, Lj2g3v1470860, Lj2g3v2002970, Lj2g3v3022860, Lj3g3v0428460, Lj3g3v1820670, Lj3g3v1820730, Lj3g3v1820750, Lj3g3v2213510, Lj3g3v3200830, Lj3g3v3313890, Lj3g3v3724430, Lj3g3v3737690, Lj4g3v0190050, Lj4g3v0975530, Lj4g3v1200790, Lj4g3v1200800, Lj4g3v1287310, Lj4g3v1597020, Lj4g3v1597040, Lj4g3v1635560, Lj4g3v2618490, Lj4g3v3115040, Lj5g3v0134300,
Lj5g3v0402730, Lj5g3v1097070, Lj5g3v1427600, Lj5g3v1949660, Lj5g3v1949680, Lj5g3v2166270, Lj6g3v0521710, Lj6g3v0521720, Lj6g3v0528280, Lj6g3v1421130, Lj6g3v2168690, Lj6g3v2168700, Ljchlorog3v0010740, Ljchlorog3v0010760, Ljmitog3v0000580, Ljmitog3v0000680
